Organism: Anaeromicrobium sediminis. Proteins placed by automatic annotation (unreviewed entries).

Sub-pathway: L-tryptophan from chorismate
Step 1 of 5: anthranilate synthase (EC 4.1.3.27). Genes: trpE (CCE28_09810, A0A267MIU2)
  chorismate + L-glutamine = anthranilate + pyruvate + L-glutamate + H(+) [RHEA:21732]
Step 2 of 5: anthranilate phosphoribosyltransferase (EC 2.4.2.18). Genes: trpD (CCE28_09800, A0A267MIV4)
  N-(5-phospho-beta-D-ribosyl)anthranilate + diphosphate = 5-phospho-alpha-D-ribose 1-diphosphate + anthranilate [RHEA:11768]
Step 3 of 5: phosphoribosylanthranilate isomerase (EC 5.3.1.24). Genes: trpF (CCE28_09790, A0A267MJ72)
  N-(5-phospho-beta-D-ribosyl)anthranilate = 1-(2-carboxyphenylamino)-1-deoxy-D-ribulose 5-phosphate [RHEA:21540]
Step 4 of 5: indole-3-glycerol-phosphate synthase (EC 4.1.1.48). Genes: trpC (CCE28_09795, A0A267MKQ4)
  1-(2-carboxyphenylamino)-1-deoxy-D-ribulose 5-phosphate + H(+) = (1S,2R)-1-C-(indol-3-yl)glycerol 3-phosphate + CO2 + H2O [RHEA:23476]
Step 5 of 5: tryptophan synthase (EC 4.2.1.20). Genes: trpB (CCE28_18685, A0A267MDQ6), trpA (CCE28_09780, A0A267MIY7)
  (1S,2R)-1-C-(indol-3-yl)glycerol 3-phosphate + L-serine = D-glyceraldehyde 3-phosphate + L-tryptophan + H2O [RHEA:10532]

Pathway: L-tryptophan biosynthesis (amino-acid biosynthesis) in Anaeromicrobium sediminis.
